Tricarboxylic acid cycle in Caballeronia mineralivorans PML1(12)

Class: Carbohydrate metabolism. Proteins placed by automatic annotation (unreviewed entries).

Sub-pathway: isocitrate from oxaloacetate
Step 1 of 2: citrate synthase (unknown stereospecificity) (EC 2.3.3.16); citrate (Si)-synthase (EC 2.3.3.1). Genes: gltA (EOS_15050, A0A0J1CXN8)
  oxaloacetate + acetyl-CoA + H2O = citrate + CoA + H(+) [RHEA:16845]
Step 1 of 2: citrate synthase (unknown stereospecificity) (EC 2.3.3.16); citrate (Si)-synthase (EC 2.3.3.1); 2-methylcitrate synthase (EC 2.3.3.5). Genes: EOS_04630 (A0A0J1D3Y2)
  oxaloacetate + acetyl-CoA + H2O = citrate + CoA + H(+) [RHEA:16845]
  propanoyl-CoA + oxaloacetate + H2O = (2S,3S)-2-methylcitrate + CoA + H(+) [RHEA:23780]
Step 2 of 2: aconitate hydratase (EC 4.2.1.3); 2-methylisocitrate dehydratase (EC 4.2.1.99). Genes: acnA (EOS_15000, A0A0J1CYJ9)
  citrate = D-threo-isocitrate [RHEA:10336]
  (2S,3R)-3-hydroxybutane-1,2,3-tricarboxylate = 2-methyl-cis-aconitate + H2O [RHEA:17941]

Sub-pathway: succinate from succinyl-CoA (ligase route)
Step 1 of 1: succinate--CoA ligase (ADP-forming) (EC 6.2.1.5); succinate--CoA ligase (GDP-forming) (EC 6.2.1.4). Genes: sucC (EOS_29985, A0A0J1CPI1), sucD (EOS_29990, A0A0J1CQH5)
  succinate + ATP + CoA = succinyl-CoA + ADP + phosphate [RHEA:17661]
  GTP + succinate + CoA = succinyl-CoA + GDP + phosphate [RHEA:22120]

Sub-pathway: fumarate from succinate (eukaryal route)
Step 1 of 1: succinate dehydrogenase (EC 1.3.5.1). Genes: EOS_15035 (A0A0J1CXL6)
  a quinone + succinate = fumarate + a quinol [RHEA:40523]

Sub-pathway: (S)-malate from fumarate
Step 1 of 1: fumarate hydratase (EC 4.2.1.2). Genes: fumC (EOS_01365, A0A0J1D5X1)
  (S)-malate = fumarate + H2O [RHEA:12460]

Not placed at a step:
Other members. Genes: EOS_22850 (A0A0J1CTB3), EOS_21810 (A0A0J1CU93), EOS_15030 (A0A0J1FZE1)
